Dimethylallyl diphosphate biosynthesis in Sphingopyxis terrae subsp. ummariensis

Class: Isoprenoid biosynthesis. Proteins placed by automatic annotation (unreviewed entries).

Sub-pathway: dimethylallyl diphosphate from (2E)-4-hydroxy-3-methylbutenyl diphosphate
Step 1 of 1: 4-hydroxy-3-methylbut-2-enyl diphosphate reductase (EC 1.17.7.4). Genes: ispH (SAMN06295984_0655, A0A1Y6END2)
  dimethylallyl diphosphate + 2 oxidized [2Fe-2S]-[ferredoxin] + H2O = (2E)-4-hydroxy-3-methylbut-2-enyl diphosphate + 2 reduced [2Fe-2S]-[ferredoxin] + 2 H(+) [RHEA:24825]
  isopentenyl diphosphate + 2 oxidized [2Fe-2S]-[ferredoxin] + H2O = (2E)-4-hydroxy-3-methylbut-2-enyl diphosphate + 2 reduced [2Fe-2S]-[ferredoxin] + 2 H(+) [RHEA:24488]
